Thyroid cancer - Mus musculus (house mouse)
KEGG pathway mmu05216
Organism: Mus musculus (house mouse) (Eukaryotes > Animals > Mammals > Rodents)
Class: Human Diseases > Cancer: specific types

Thyroid cancer is the most common endocrine malignancy and accounts for the majority of endocrine cancer- related deaths each year. More than 95% of thyroid carcinomas are derived from follicular cells. Their behavior varies from the indolent growing, well-differentiated papillary and follicular carcinomas (PTC and FTC, respectively) to the extremely aggressive undifferentiated carcinoma (UC). Somatic rearrangements of RET and TRK are almost exclusively found in PTC and may be found in early stages. The most distinctive molecular features of FTC are the prominence of aneuploidy and the high prevalence of RAS mutations and PAX8-PPAR{gamma} rearrangements. p53 seems to play a crucial role in the dedifferentiation process of thyroid carcinoma.

Interactions and regulation
* Key: -> activation, -| inhibition, => induced expression, =| repressed expression, --- binding, -+- dissociation, ..> indirect effect, -/- lost interaction, ... state change.
* Ret/Ncoa4/Ccdc6 ..> Hras/Kras/Nras
* Hras/Kras/Nras -> Braf
* Braf -> Map2k1/Map2k2 (phosphorylation)
* Map2k1/Map2k2 -> Mapk1/Mapk3 (phosphorylation)
* Tpr group (Tpr, Ntrk1, Tfg, Tpm3) ..> Hras/Kras/Nras
* Pax8/Pparg --- Rxra/Rxrb/Rxrg
* Trp53 -/- Cdkn1a; Gadd45a/Gadd45b/Gadd45g; Bax; Bak1; Ddb2; Polk
* Ctnnb1 -+- Cdh1
* Ctnnb1 -> Lef1 group (Lef1, Tcf7, Tcf7l1, Tcf7l2)
* Lef1 group => Myc; Ccnd1

Genes
* Ddb2 (107986): DNA damage-binding protein 2 isoform 1 [K10140]
* Tpr (108989): nucleoprotein TPR [K09291]
* Braf (109880): serine/threonine-protein kinase B-raf [K04365; EC 2.7.11.1]
* Bak1 (12018): bcl-2 homologous antagonist/killer [K14021]
* Bax (12028): apoptosis regulator BAX isoform 1 [K02159]
* Ctnnb1 (12387): catenin beta-1 [K02105]
* Ccnd1 (12443): G1/S-specific cyclin-D1 isoform 2 [K04503]
* Cdh1 (12550): cadherin-1 preproprotein [K05689]
* Cdkn1a (12575): cyclin-dependent kinase inhibitor 1 [K06625]
* Gadd45a (13197): growth arrest and DNA damage-inducible protein GADD45 alpha [K04402]
* Hras (15461): GTPase HRas isoform 1 [K02833]
* Kras (16653): GTPase KRas isoform 2 [K07827]
* Lef1 (16842): lymphoid enhancer-binding factor 1 isoform a [K04492]
* Myc (17869): myc proto-oncogene protein isoform a [K04377]
* Gadd45b (17873): growth arrest and DNA damage-inducible protein GADD45 beta [K04402]
* Nras (18176): GTPase NRas [K07828]
* Ntrk1 (18211): high affinity nerve growth factor receptor precursor [K03176; EC 2.7.10.1]
* Pax8 (18510): paired box protein Pax-8 [K09293]
* Pparg (19016): peroxisome proliferator-activated receptor gamma isoform 1 [K08530]
* Ret (19713): proto-oncogene tyrosine-protein kinase receptor Ret isoform a precursor [K05126; EC 2.7.10.1]
* Rxra (20181): retinoic acid receptor RXR-alpha isoform 1 [K08524]
* Rxrb (20182): retinoic acid receptor RXR-beta isoform 2 [K08525]
* Rxrg (20183): retinoic acid receptor RXR-gamma isoform 1 [K08526]
* Tcf7 (21414): transcription factor 7 isoform 1 [K02620]
* Tcf7l1 (21415): transcription factor 7-like 1 isoform 1 [K04490]
* Tcf7l2 (21416): transcription factor 7-like 2 isoform 1 [K04491]
* Tfg (21787): protein TFG isoform 2 [K09292]
* Trp53 (22059): cellular tumor antigen p53 isoform a [K04451]
* Gadd45g (23882): growth arrest and DNA damage-inducible protein GADD45 gamma [K04402]
* Map2k1 (26395): dual specificity mitogen-activated protein kinase kinase 1 isoform 1 [K04368; EC 2.7.12.2]
* Map2k2 (26396): dual specificity mitogen-activated protein kinase kinase 2 isoform 1 [K04369; EC 2.7.12.2]
* Mapk1 (26413): mitogen-activated protein kinase 1 [K04371; EC 2.7.11.24]
* Mapk3 (26417): mitogen-activated protein kinase 3 [K04371; EC 2.7.11.24]
* Polk (27015): DNA polymerase kappa isoform a [K03511; EC 2.7.7.7]
* Ncoa4 (27057): nuclear receptor coactivator 4 isoform a [K09289]
* Tpm3 (59069): tropomyosin alpha-3 chain isoform Tpm3.12st [K09290]
* Ccdc6 (76551): coiled-coil domain-containing protein 6 [K09288]

Related pathways
* PPAR signaling pathway; MAPK signaling pathway; p53 signaling pathway; Wnt signaling pathway; Adherens junction

References
* Kondo T et al. Pathogenetic mechanisms in thyroid follicular-cell neoplasia. Nat Rev Cancer 6:292-306 (2006) doi:10.1038/nrc1836
* Chiloeches A and Marais R. Is BRAF the Achilles' Heel of thyroid cancer? Clin Cancer Res 12:1661-4 (2006) doi:10.1158/1078-0432.CCR-06-0051
* Reddi HV et al. The paired box-8/peroxisome proliferator-activated receptor-gamma oncogene in thyroid tumorigenesis. Endocrinology 148:932-5 (2007) doi:10.1210/en.2006-0926
* Santoro M et al. RET/PTC activation in papillary thyroid carcinoma: European Journal of Endocrinology Prize Lecture. Eur J Endocrinol 155:645-653 (2006) doi:10.1530/eje.1.02289
* Pierotti MA and Greco A. Oncogenic rearrangements of the NTRK1/NGF receptor. Cancer Lett 232:90-8 (2006) doi:10.1016/j.canlet.2005.07.043
* Sobrinho-Simoes M et al. Molecular pathology of well-differentiated thyroid carcinomas. Virchows Arch 447:787-93 (2005) doi:10.1007/s00428-005-0065-5
* Gimm O. Thyroid cancer. Cancer Lett 163:143-56 (2001) doi:10.1016/S0304-3835(00)00697-2
* Williams D. Cancer after nuclear fallout: lessons from the Chernobyl accident. Nat Rev Cancer 2:543-9 (2002) doi:10.1038/nrc845
